L-phenylalanine degradation in Streptomyces oceani

Class: Amino-acid degradation. Proteins placed by automatic annotation (unreviewed entries).

Sub-pathway: acetoacetate and fumarate from L-phenylalanine
Step 4 of 6: homogentisate 1,2-dioxygenase (EC 1.13.11.5). Genes: hmgA (AN216_12695, A0A1E7KH21)
  homogentisate + O2 = 4-maleylacetoacetate + H(+) [RHEA:15449]

Not placed at a step:
Other members. Genes: AN216_12260 (A0A1E7KH78)
